Regulon: Zpz_sc00047.1.g00410.1.am.mk targets (part 3 of 7)
Species: Zoysia pacifica
Database: PlantRegMap
Method: promoter motif matches that lie in conserved elements or pass the FunTFBS conservation filter

Targets with a motif in a conserved element, continued:
Zpz_sc00145.1.g00300.1.sm.mkhc Zpz_sc00145.1.g00390.1.am.mk Zpz_sc00145.1.g00400.1.am.mk Zpz_sc00145.1.g00560.1.sm.mkhc Zpz_sc00146.1.g00050.1.am.mk Zpz_sc00146.1.g00100.1.am.mk Zpz_sc00146.1.g00250.1.am.mk Zpz_sc00146.1.g00320.1.sm.mk Zpz_sc00146.1.g00380.1.am.mk Zpz_sc00146.1.g00530.1.sm.mkhc Zpz_sc00146.1.g00560.1.sm.mk Zpz_sc00146.1.g00580.1.sm.mkhc Zpz_sc00146.1.g00590.1.sm.mkhc Zpz_sc00146.1.g00650.1.sm.mkhc Zpz_sc00146.1.g00690.1.am.mk Zpz_sc00147.1.g00110.1.am.mk Zpz_sc00147.1.g00120.1.am.mk Zpz_sc00148.1.g00050.1.sm.mkhc Zpz_sc00148.1.g00060.1.sm.mk Zpz_sc00148.1.g00120.1.sm.mkhc Zpz_sc00148.1.g00130.1.sm.mk Zpz_sc00148.1.g00220.1.am.mk Zpz_sc00148.1.g00270.1.sm.mkhc Zpz_sc00148.1.g00320.1.sm.mk Zpz_sc00148.1.g00330.1.es.mkhc
Zpz_sc00148.1.g00400.1.am.mkhc Zpz_sc00148.1.g00410.1.am.mkhc Zpz_sc00148.1.g00460.1.sm.mkhc Zpz_sc00148.1.g00510.1.sm.mkhc Zpz_sc00148.1.g00600.1.am.mk Zpz_sc00148.1.g00690.1.am.mk Zpz_sc00148.1.g00700.1.sm.mkhc Zpz_sc00149.1.g00100.1.sm.mk Zpz_sc00149.1.g00270.1.sm.mk Zpz_sc00149.1.g00310.1.am.mkhc Zpz_sc00149.1.g00360.1.am.mk Zpz_sc00149.1.g00570.1.sm.mkhc Zpz_sc00149.1.g00620.1.am.mk Zpz_sc00150.1.g00110.1.am.mk Zpz_sc00150.1.g00230.1.am.mk Zpz_sc00150.1.g00240.1.sm.mk Zpz_sc00150.1.g00300.1.sm.mkhc Zpz_sc00150.1.g00410.1.sm.mk Zpz_sc00150.1.g00450.1.sm.mkhc Zpz_sc00150.1.g00460.1.am.mk Zpz_sc00150.1.g00470.1.am.mk Zpz_sc00151.1.g00250.1.es.mkhc Zpz_sc00151.1.g00330.1.sm.mk Zpz_sc00152.1.g00270.1.sm.mkhc Zpz_sc00153.1.g00070.1.sm.mkhc
Zpz_sc00154.1.g00110.1.am.mk Zpz_sc00154.1.g00210.1.sm.mkhc Zpz_sc00155.1.g00030.1.am.mkhc Zpz_sc00155.1.g00140.1.sm.mk Zpz_sc00155.1.g00200.1.am.mkhc Zpz_sc00155.1.g00280.1.sm.mkhc Zpz_sc00155.1.g00320.1.am.mk Zpz_sc00155.1.g00330.1.am.mkhc Zpz_sc00155.1.g00350.1.am.mk Zpz_sc00155.1.g00360.1.am.mkhc Zpz_sc00155.1.g00470.1.am.mk Zpz_sc00155.1.g00500.1.am.mk Zpz_sc00157.1.g00050.1.sm.mk Zpz_sc00157.1.g00070.1.sm.mk Zpz_sc00157.1.g00280.1.sm.mkhc Zpz_sc00157.1.g00290.1.am.mk Zpz_sc00157.1.g00510.1.am.mk Zpz_sc00157.1.g00550.1.am.mk Zpz_sc00157.1.g00560.1.sm.mkhc Zpz_sc00157.1.g00630.1.am.mkhc Zpz_sc00158.1.g00090.1.am.mkhc Zpz_sc00158.1.g00220.1.sm.mkhc Zpz_sc00158.1.g00300.1.sm.mk Zpz_sc00158.1.g00500.1.sm.mk Zpz_sc00159.1.g00070.1.am.mk
Zpz_sc00160.1.g00130.1.sm.mkhc Zpz_sc00160.1.g00160.1.sm.mkhc Zpz_sc00160.1.g00460.1.es.mkhc Zpz_sc00161.1.g00030.1.sm.mkhc Zpz_sc00161.1.g00040.1.sm.mkhc Zpz_sc00161.1.g00060.1.am.mk Zpz_sc00161.1.g00070.1.sm.mk Zpz_sc00161.1.g00130.1.am.mk Zpz_sc00161.1.g00140.1.am.mkhc Zpz_sc00161.1.g00180.1.sm.mkhc Zpz_sc00161.1.g00210.1.am.mk Zpz_sc00161.1.g00220.1.sm.mkhc Zpz_sc00161.1.g00230.1.sm.mkhc Zpz_sc00161.1.g00260.1.am.mk Zpz_sc00161.1.g00440.1.sm.mk Zpz_sc00161.1.g00470.1.sm.mkhc Zpz_sc00161.1.g00540.1.am.mk Zpz_sc00161.1.g00550.1.am.mk Zpz_sc00163.1.g00140.1.am.mkhc Zpz_sc00164.1.g00240.1.am.mkhc Zpz_sc00164.1.g00400.1.am.mk Zpz_sc00164.1.g00570.1.am.mk Zpz_sc00165.1.g00030.1.sm.mkhc Zpz_sc00165.1.g00040.1.sm.mkhc Zpz_sc00165.1.g00170.1.am.mk
Zpz_sc00165.1.g00180.1.am.mk Zpz_sc00165.1.g00190.1.sm.mkhc Zpz_sc00165.1.g00210.1.sm.mkhc Zpz_sc00165.1.g00380.1.sm.mkhc Zpz_sc00165.1.g00420.1.sm.mkhc Zpz_sc00165.1.g00520.1.am.mk Zpz_sc00165.1.g00530.1.sm.mk Zpz_sc00165.1.g00620.1.am.mk Zpz_sc00166.1.g00010.1.sm.mk Zpz_sc00166.1.g00030.1.am.mk Zpz_sc00167.1.g00030.1.sm.mkhc Zpz_sc00167.1.g00080.1.sm.mkhc Zpz_sc00167.1.g00120.1.sm.mkhc Zpz_sc00167.1.g00130.1.am.mk Zpz_sc00167.1.g00150.1.am.mk Zpz_sc00167.1.g00250.1.am.mk Zpz_sc00167.1.g00260.1.am.mk Zpz_sc00168.1.g00030.1.sm.mkhc Zpz_sc00168.1.g00040.1.am.mk Zpz_sc00168.1.g00280.1.sm.mk Zpz_sc00168.1.g00290.1.sm.mkhc Zpz_sc00168.1.g00390.1.sm.mkhc Zpz_sc00168.1.g00430.1.sm.mk Zpz_sc00168.1.g00580.1.am.mk Zpz_sc00168.1.g00640.1.sm.mk
Zpz_sc00169.1.g00020.1.am.mkhc Zpz_sc00169.1.g00040.1.am.mk Zpz_sc00169.1.g00060.1.sm.mk Zpz_sc00169.1.g00110.1.sm.mkhc Zpz_sc00169.1.g00120.1.sm.mkhc Zpz_sc00169.1.g00140.1.am.mk Zpz_sc00169.1.g00180.1.am.mkhc Zpz_sc00169.1.g00350.1.am.mk Zpz_sc00169.1.g00360.1.am.mk Zpz_sc00169.1.g00490.1.am.mk Zpz_sc00169.1.g00590.1.sm.mkhc Zpz_sc00171.1.g00040.1.am.mkhc Zpz_sc00171.1.g00100.1.sm.mkhc Zpz_sc00171.1.g00150.1.sm.mkhc Zpz_sc00171.1.g00180.1.am.mk Zpz_sc00171.1.g00200.1.sm.mkhc Zpz_sc00171.1.g00340.1.am.mkhc Zpz_sc00171.1.g00520.1.sm.mkhc Zpz_sc00171.1.g00670.1.sm.mk Zpz_sc00171.1.g00680.1.sm.mkhc Zpz_sc00172.1.g00030.1.sm.mkhc Zpz_sc00172.1.g00070.1.am.mkhc Zpz_sc00172.1.g00230.1.sm.mkhc Zpz_sc00172.1.g00380.1.sm.mkhc Zpz_sc00174.1.g00120.1.am.mkhc
Zpz_sc00174.1.g00180.1.am.mk Zpz_sc00174.1.g00270.1.am.mk Zpz_sc00174.1.g00330.1.sm.mkhc Zpz_sc00174.1.g00440.1.sm.mkhc Zpz_sc00174.1.g00500.1.am.mkhc Zpz_sc00174.1.g00550.1.sm.mk Zpz_sc00174.1.g00620.1.sm.mkhc Zpz_sc00175.1.g00160.1.am.mk Zpz_sc00175.1.g00170.1.am.mk Zpz_sc00175.1.g00180.1.sm.mk Zpz_sc00175.1.g00270.1.sm.mkhc Zpz_sc00175.1.g00300.1.am.mkhc Zpz_sc00175.1.g00340.1.sm.mk Zpz_sc00175.1.g00480.1.am.mk Zpz_sc00175.1.g00680.1.sm.mk Zpz_sc00176.1.g00060.1.sm.mk Zpz_sc00177.1.g00150.1.sm.mkhc Zpz_sc00179.1.g00150.1.sm.mk Zpz_sc00180.1.g00060.1.sm.mkhc Zpz_sc00180.1.g00230.1.sm.mk Zpz_sc00181.1.g00140.1.am.mk Zpz_sc00181.1.g00150.1.sm.mkhc Zpz_sc00181.1.g00480.1.sm.mkhc Zpz_sc00181.1.g00570.1.am.mk Zpz_sc00181.1.g00600.1.am.mk
Zpz_sc00183.1.g00180.1.sm.mkhc Zpz_sc00186.1.g00240.1.sm.mkhc Zpz_sc00187.1.g00190.1.sm.mk Zpz_sc00187.1.g00470.1.am.mkhc Zpz_sc00187.1.g00500.1.am.mk Zpz_sc00187.1.g00510.1.am.mk Zpz_sc00187.1.g00600.1.sm.mk Zpz_sc00187.1.g00610.1.am.mk Zpz_sc00187.1.g00650.1.am.mk Zpz_sc00187.1.g00690.1.sm.mk Zpz_sc00188.1.g00110.1.am.mk Zpz_sc00188.1.g00180.1.am.mk Zpz_sc00188.1.g00330.1.sm.mkhc Zpz_sc00188.1.g00410.1.sm.mk Zpz_sc00189.1.g00120.1.am.mk Zpz_sc00189.1.g00130.1.sm.mk Zpz_sc00189.1.g00220.1.sm.mkhc Zpz_sc00190.1.g00130.1.sm.mkhc Zpz_sc00190.1.g00290.1.am.mk Zpz_sc00192.1.g00110.1.sm.mkhc Zpz_sc00192.1.g00130.1.am.mk Zpz_sc00192.1.g00300.1.sm.mkhc Zpz_sc00192.1.g00360.1.sm.mkhc Zpz_sc00194.1.g00020.1.am.mk Zpz_sc00194.1.g00100.1.sm.mkhc
Zpz_sc00194.1.g00110.1.am.mk Zpz_sc00194.1.g00120.1.sm.mk Zpz_sc00194.1.g00130.1.sm.mkhc Zpz_sc00194.1.g00200.1.sm.mk Zpz_sc00194.1.g00260.1.sm.mk Zpz_sc00194.1.g00460.1.am.mk Zpz_sc00194.1.g00540.1.sm.mkhc Zpz_sc00194.1.g00560.1.sm.mk Zpz_sc00196.1.g00110.1.am.mk Zpz_sc00196.1.g00130.1.sm.mk Zpz_sc00196.1.g00210.1.sm.mk Zpz_sc00196.1.g00250.1.sm.mk Zpz_sc00196.1.g00270.1.sm.mkhc Zpz_sc00196.1.g00280.1.sm.mk Zpz_sc00196.1.g00330.1.am.mk Zpz_sc00196.1.g00450.1.sm.mk Zpz_sc00196.1.g00460.1.am.mkhc Zpz_sc00196.1.g00470.1.am.mk Zpz_sc00196.1.g00500.1.sm.mkhc Zpz_sc00197.1.g00090.1.am.mk Zpz_sc00197.1.g00160.1.sm.mkhc Zpz_sc00197.1.g00200.1.sm.mk Zpz_sc00197.1.g00270.1.sm.mk Zpz_sc00197.1.g00370.1.sm.mk Zpz_sc00199.1.g00020.1.am.mk
Zpz_sc00200.1.g00030.1.sm.mkhc Zpz_sc00200.1.g00040.1.sm.mk Zpz_sc00200.1.g00090.1.sm.mk Zpz_sc00200.1.g00180.1.sm.mk Zpz_sc00200.1.g00190.1.sm.mk Zpz_sc00200.1.g00200.1.sm.mk Zpz_sc00200.1.g00310.1.sm.mk Zpz_sc00200.1.g00390.1.am.mkhc Zpz_sc00200.1.g00450.1.sm.mk Zpz_sc00201.1.g00010.1.sm.mk Zpz_sc00201.1.g00080.1.am.mk Zpz_sc00202.1.g00130.1.am.mk Zpz_sc00205.1.g00070.1.sm.mkhc Zpz_sc00205.1.g00090.1.am.mk Zpz_sc00206.1.g00020.1.am.mk Zpz_sc00206.1.g00030.1.sm.mkhc Zpz_sc00206.1.g00070.1.sm.mkhc Zpz_sc00206.1.g00130.1.am.mk Zpz_sc00206.1.g00160.1.am.mk Zpz_sc00206.1.g00170.1.sm.mkhc Zpz_sc00206.1.g00190.1.am.mk Zpz_sc00206.1.g00200.1.am.mk Zpz_sc00206.1.g00300.1.sm.mk Zpz_sc00206.1.g00390.1.am.mk Zpz_sc00206.1.g00410.1.sm.mkhc
Zpz_sc00206.1.g00420.1.sm.mkhc Zpz_sc00206.1.g00460.1.sm.mk Zpz_sc00206.1.g00470.1.sm.mkhc Zpz_sc00206.1.g00480.1.sm.mkhc Zpz_sc00206.1.g00500.1.am.mk Zpz_sc00207.1.g00050.1.sm.mkhc Zpz_sc00207.1.g00060.1.sm.mkhc Zpz_sc00208.1.g00270.1.sm.mkhc Zpz_sc00208.1.g00410.1.sm.mk Zpz_sc00209.1.g00190.1.am.mk Zpz_sc00209.1.g00220.1.am.mkhc Zpz_sc00209.1.g00230.1.am.mkhc Zpz_sc00209.1.g00240.1.sm.mk Zpz_sc00209.1.g00250.1.sm.mkhc Zpz_sc00209.1.g00280.1.sm.mkhc Zpz_sc00209.1.g00310.1.sm.mkhc Zpz_sc00209.1.g00450.1.sm.mkhc Zpz_sc00210.1.g00190.1.sm.mkhc Zpz_sc00210.1.g00210.1.sm.mkhc Zpz_sc00210.1.g00350.1.sm.mk Zpz_sc00213.1.g00020.1.am.mk Zpz_sc00213.1.g00050.1.am.mk Zpz_sc00213.1.g00100.1.sm.mkhc Zpz_sc00215.1.g00040.1.am.mk Zpz_sc00216.1.g00070.1.am.mkhc
Zpz_sc00217.1.g00300.1.sm.mk Zpz_sc00219.1.g00060.1.am.mk Zpz_sc00219.1.g00110.1.am.mk Zpz_sc00219.1.g00250.1.am.mk Zpz_sc00219.1.g00260.1.sm.mkhc Zpz_sc00219.1.g00280.1.am.mk Zpz_sc00219.1.g00290.1.sm.mk Zpz_sc00220.1.g00030.1.sm.mkhc Zpz_sc00220.1.g00050.1.sm.mkhc Zpz_sc00220.1.g00190.1.sm.mk Zpz_sc00220.1.g00310.1.sm.mkhc Zpz_sc00220.1.g00320.1.sm.mk Zpz_sc00220.1.g00340.1.am.mk Zpz_sc00221.1.g00050.1.sm.mk Zpz_sc00221.1.g00100.1.am.mkhc Zpz_sc00221.1.g00210.1.sm.mk Zpz_sc00221.1.g00270.1.sm.mkhc Zpz_sc00223.1.g00120.1.sm.mkhc Zpz_sc00223.1.g00190.1.am.mkhc Zpz_sc00225.1.g00150.1.sm.mkhc Zpz_sc00225.1.g00180.1.sm.mk Zpz_sc00226.1.g00010.1.am.mk Zpz_sc00226.1.g00160.1.sm.mkhc Zpz_sc00227.1.g00150.1.sm.mkhc Zpz_sc00227.1.g00190.1.am.mk
Zpz_sc00227.1.g00270.1.am.mk Zpz_sc00228.1.g00110.1.sm.mkhc Zpz_sc00228.1.g00150.1.sm.mk Zpz_sc00231.1.g00170.1.sm.mk Zpz_sc00232.1.g00100.1.am.mk Zpz_sc00232.1.g00120.1.am.mk Zpz_sc00232.1.g00140.1.sm.mk Zpz_sc00232.1.g00180.1.sm.mkhc Zpz_sc00232.1.g00320.1.am.mk Zpz_sc00232.1.g00360.1.sm.mkhc Zpz_sc00232.1.g00480.1.sm.mkhc Zpz_sc00232.1.g00540.1.sm.mkhc Zpz_sc00232.1.g00550.1.am.mk Zpz_sc00234.1.g00140.1.sm.mkhc Zpz_sc00234.1.g00150.1.sm.mkhc Zpz_sc00234.1.g00360.1.sm.mkhc Zpz_sc00234.1.g00380.1.am.mk Zpz_sc00234.1.g00510.1.es.mkhc Zpz_sc00234.1.g00570.1.sm.mkhc Zpz_sc00235.1.g00070.1.sm.mk Zpz_sc00235.1.g00160.1.am.mk Zpz_sc00235.1.g00420.1.am.mk Zpz_sc00235.1.g00430.1.sm.mk Zpz_sc00235.1.g00440.1.sm.mkhc Zpz_sc00235.1.g00510.1.sm.mkhc
Zpz_sc00235.1.g00540.1.am.mkhc Zpz_sc00236.1.g00060.1.sm.mkhc Zpz_sc00236.1.g00120.1.am.mkhc Zpz_sc00236.1.g00140.1.sm.mk Zpz_sc00236.1.g00360.1.sm.mk Zpz_sc00236.1.g00370.1.am.mk Zpz_sc00236.1.g00480.1.sm.mkhc Zpz_sc00237.1.g00430.1.am.mk Zpz_sc00237.1.g00440.1.sm.mk Zpz_sc00237.1.g00520.1.am.mk Zpz_sc00237.1.g00550.1.am.mk Zpz_sc00237.1.g00560.1.am.mk Zpz_sc00237.1.g00600.1.am.mk Zpz_sc00237.1.g00610.1.am.mk Zpz_sc00237.1.g00650.1.sm.mkhc Zpz_sc00237.1.g00660.1.sm.mk Zpz_sc00238.1.g00100.1.sm.mk Zpz_sc00238.1.g00380.1.sm.mkhc Zpz_sc00239.1.g00040.1.am.mk Zpz_sc00239.1.g00060.1.am.mk Zpz_sc00239.1.g00190.1.sm.mkhc Zpz_sc00239.1.g00200.1.sm.mkhc Zpz_sc00239.1.g00240.1.am.mk Zpz_sc00239.1.g00250.1.sm.mkhc Zpz_sc00239.1.g00260.1.am.mk
Zpz_sc00239.1.g00300.1.sm.mkhc Zpz_sc00239.1.g00310.1.sm.mk Zpz_sc00239.1.g00420.1.am.mk Zpz_sc00240.1.g00220.1.sm.mk Zpz_sc00241.1.g00150.1.am.mk Zpz_sc00241.1.g00190.1.am.mk Zpz_sc00242.1.g00020.1.sm.mk Zpz_sc00242.1.g00140.1.am.mk Zpz_sc00242.1.g00200.1.sm.mkhc Zpz_sc00242.1.g00390.1.sm.mkhc Zpz_sc00243.1.g00020.1.sm.mkhc Zpz_sc00243.1.g00040.1.sm.mk Zpz_sc00243.1.g00170.1.am.mkhc Zpz_sc00243.1.g00180.1.sm.mk Zpz_sc00243.1.g00230.1.sm.mkhc Zpz_sc00243.1.g00400.1.am.mk Zpz_sc00244.1.g00070.1.sm.mk Zpz_sc00244.1.g00080.1.am.mk Zpz_sc00244.1.g00140.1.am.mk Zpz_sc00244.1.g00150.1.am.mk Zpz_sc00244.1.g00160.1.sm.mkhc Zpz_sc00244.1.g00200.1.am.mk Zpz_sc00244.1.g00220.1.am.mk Zpz_sc00244.1.g00240.1.sm.mkhc Zpz_sc00244.1.g00250.1.sm.mk
Zpz_sc00244.1.g00260.1.am.mk Zpz_sc00244.1.g00400.1.sm.mk Zpz_sc00245.1.g00040.1.sm.mkhc Zpz_sc00245.1.g00050.1.sm.mk Zpz_sc00245.1.g00320.1.sm.mkhc Zpz_sc00246.1.g00060.1.sm.mkhc Zpz_sc00246.1.g00200.1.am.mk Zpz_sc00246.1.g00310.1.am.mk Zpz_sc00246.1.g00530.1.am.mk Zpz_sc00246.1.g00570.1.sm.mkhc Zpz_sc00249.1.g00130.1.am.mkhc Zpz_sc00249.1.g00140.1.am.mk Zpz_sc00251.1.g00030.1.sm.mkhc Zpz_sc00251.1.g00110.1.am.mkhc Zpz_sc00251.1.g00170.1.sm.mkhc Zpz_sc00251.1.g00250.1.am.mkhc Zpz_sc00253.1.g00260.1.am.mk Zpz_sc00253.1.g00270.1.sm.mkhc Zpz_sc00253.1.g00320.1.sm.mkhc Zpz_sc00253.1.g00370.1.am.mk Zpz_sc00254.1.g00260.1.sm.mkhc Zpz_sc00257.1.g00150.1.sm.mkhc Zpz_sc00257.1.g00180.1.sm.mkhc Zpz_sc00257.1.g00350.1.sm.mkhc Zpz_sc00257.1.g00450.1.am.mkhc
Zpz_sc00258.1.g00050.1.sm.mkhc Zpz_sc00258.1.g00090.1.sm.mkhc Zpz_sc00258.1.g00160.1.sm.mkhc Zpz_sc00258.1.g00170.1.sm.mkhc Zpz_sc00258.1.g00290.1.am.mk Zpz_sc00258.1.g00340.1.am.mk Zpz_sc00258.1.g00400.1.am.mk Zpz_sc00258.1.g00410.1.am.mk Zpz_sc00258.1.g00470.1.sm.mk Zpz_sc00258.1.g00500.1.sm.mkhc Zpz_sc00259.1.g00100.1.sm.mkhc Zpz_sc00259.1.g00110.1.sm.mkhc Zpz_sc00259.1.g00120.1.sm.mkhc Zpz_sc00259.1.g00240.1.sm.mk Zpz_sc00259.1.g00370.1.sm.mkhc Zpz_sc00259.1.g00490.1.sm.mk Zpz_sc00259.1.g00500.1.am.mk Zpz_sc00260.1.g00020.1.sm.mkhc Zpz_sc00260.1.g00110.1.sm.mkhc Zpz_sc00261.1.g00020.1.am.mk Zpz_sc00261.1.g00160.1.am.mk Zpz_sc00261.1.g00330.1.sm.mk Zpz_sc00261.1.g00510.1.am.mk Zpz_sc00261.1.g00540.1.sm.mkhc Zpz_sc00263.1.g00070.1.sm.mkhc
Zpz_sc00263.1.g00220.1.am.mkhc Zpz_sc00263.1.g00230.1.sm.mkhc Zpz_sc00263.1.g00320.1.am.mkhc Zpz_sc00263.1.g00410.1.sm.mkhc Zpz_sc00264.1.g00340.1.sm.mkhc Zpz_sc00265.1.g00040.1.sm.mkhc Zpz_sc00266.1.g00100.1.sm.mkhc Zpz_sc00266.1.g00110.1.am.mk Zpz_sc00266.1.g00220.1.am.mk Zpz_sc00266.1.g00270.1.am.mk Zpz_sc00266.1.g00340.1.sm.mkhc Zpz_sc00266.1.g00370.1.am.mkhc Zpz_sc00266.1.g00380.1.sm.mkhc Zpz_sc00267.1.g00090.1.sm.mkhc Zpz_sc00267.1.g00240.1.sm.mkhc Zpz_sc00267.1.g00250.1.am.mk Zpz_sc00267.1.g00320.1.am.mk Zpz_sc00267.1.g00360.1.sm.mkhc Zpz_sc00267.1.g00410.1.am.mkhc Zpz_sc00268.1.g00030.1.am.mk Zpz_sc00268.1.g00090.1.am.mk Zpz_sc00268.1.g00130.1.sm.mk Zpz_sc00269.1.g00130.1.sm.mk Zpz_sc00269.1.g00140.1.sm.mkhc Zpz_sc00269.1.g00150.1.sm.mkhc
Zpz_sc00269.1.g00270.1.sm.mkhc Zpz_sc00269.1.g00280.1.am.mkhc Zpz_sc00269.1.g00290.1.sm.mk Zpz_sc00269.1.g00310.1.am.mk Zpz_sc00269.1.g00360.1.am.mk Zpz_sc00270.1.g00010.1.sm.mkhc Zpz_sc00271.1.g00150.1.am.mk Zpz_sc00271.1.g00170.1.sm.mkhc Zpz_sc00273.1.g00080.1.sm.mkhc Zpz_sc00273.1.g00140.1.am.mk Zpz_sc00274.1.g00020.1.am.mk Zpz_sc00274.1.g00080.1.sm.mkhc Zpz_sc00274.1.g00110.1.am.mkhc Zpz_sc00274.1.g00120.1.sm.mkhc Zpz_sc00274.1.g00140.1.sm.mk Zpz_sc00274.1.g00220.1.sm.mk Zpz_sc00274.1.g00260.1.am.mkhc Zpz_sc00275.1.g00130.1.am.mk Zpz_sc00275.1.g00250.1.sm.mk Zpz_sc00275.1.g00290.1.sm.mk Zpz_sc00275.1.g00300.1.sm.mkhc Zpz_sc00275.1.g00510.1.sm.mk Zpz_sc00275.1.g00520.1.sm.mk Zpz_sc00276.1.g00210.1.am.mk Zpz_sc00276.1.g00260.1.am.mkhc
Zpz_sc00276.1.g00280.1.am.mk Zpz_sc00276.1.g00290.1.am.mk Zpz_sc00277.1.g00080.1.am.mk Zpz_sc00277.1.g00090.1.sm.mkhc Zpz_sc00277.1.g00100.1.sm.mkhc Zpz_sc00277.1.g00140.1.am.mkhc Zpz_sc00277.1.g00180.1.am.mk Zpz_sc00277.1.g00260.1.sm.mkhc Zpz_sc00277.1.g00390.1.sm.mkhc Zpz_sc00277.1.g00420.1.sm.mk Zpz_sc00277.1.g00430.1.sm.mkhc Zpz_sc00278.1.g00060.1.am.mkhc Zpz_sc00278.1.g00140.1.sm.mk Zpz_sc00278.1.g00270.1.sm.mkhc Zpz_sc00278.1.g00340.1.am.mk Zpz_sc00278.1.g00420.1.sm.mkhc Zpz_sc00278.1.g00460.1.sm.mkhc Zpz_sc00279.1.g00020.1.sm.mk Zpz_sc00279.1.g00030.1.am.mk Zpz_sc00279.1.g00110.1.sm.mkhc Zpz_sc00279.1.g00500.1.sm.mkhc Zpz_sc00279.1.g00560.1.sm.mk Zpz_sc00279.1.g00590.1.sm.mk Zpz_sc00281.1.g00100.1.sm.mk Zpz_sc00281.1.g00120.1.sm.mk
Zpz_sc00281.1.g00140.1.am.mk Zpz_sc00281.1.g00190.1.am.mk Zpz_sc00281.1.g00240.1.am.mk Zpz_sc00281.1.g00250.1.am.mk Zpz_sc00281.1.g00390.1.am.mk Zpz_sc00281.1.g00400.1.am.mk Zpz_sc00281.1.g00510.1.am.mk Zpz_sc00281.1.g00570.1.sm.mkhc Zpz_sc00282.1.g00020.1.sm.mk Zpz_sc00282.1.g00090.1.am.mkhc Zpz_sc00282.1.g00180.1.sm.mkhc Zpz_sc00282.1.g00220.1.sm.mkhc Zpz_sc00282.1.g00250.1.am.mk Zpz_sc00282.1.g00300.1.sm.mkhc Zpz_sc00282.1.g00410.1.am.mk Zpz_sc00282.1.g00450.1.am.mkhc Zpz_sc00282.1.g00530.1.am.mk Zpz_sc00283.1.g00020.1.sm.mkhc Zpz_sc00283.1.g00160.1.sm.mk Zpz_sc00284.1.g00050.1.sm.mk Zpz_sc00284.1.g00250.1.sm.mkhc Zpz_sc00286.1.g00030.1.am.mk Zpz_sc00286.1.g00090.1.sm.mkhc Zpz_sc00286.1.g00210.1.sm.mk Zpz_sc00286.1.g00280.1.am.mk
Zpz_sc00286.1.g00370.1.am.mkhc Zpz_sc00286.1.g00380.1.sm.mkhc Zpz_sc00286.1.g00390.1.sm.mk Zpz_sc00288.1.g00040.1.am.mkhc Zpz_sc00288.1.g00140.1.am.mk Zpz_sc00289.1.g00020.1.sm.mkhc Zpz_sc00289.1.g00080.1.sm.mkhc Zpz_sc00289.1.g00180.1.sm.mkhc Zpz_sc00289.1.g00320.1.sm.mkhc Zpz_sc00290.1.g00110.1.am.mk Zpz_sc00290.1.g00210.1.sm.mk Zpz_sc00291.1.g00040.1.am.mk Zpz_sc00291.1.g00220.1.sm.mk Zpz_sc00291.1.g00290.1.sm.mkhc Zpz_sc00292.1.g00030.1.sm.mkhc Zpz_sc00292.1.g00110.1.sm.mk Zpz_sc00292.1.g00200.1.sm.mkhc Zpz_sc00292.1.g00310.1.sm.mkhc Zpz_sc00292.1.g00360.1.am.mkhc Zpz_sc00293.1.g00080.1.am.mk Zpz_sc00294.1.g00070.1.am.mk Zpz_sc00294.1.g00160.1.sm.mk Zpz_sc00294.1.g00190.1.sm.mkhc Zpz_sc00297.1.g00130.1.sm.mkhc Zpz_sc00297.1.g00160.1.sm.mk
Zpz_sc00297.1.g00180.1.am.mk Zpz_sc00298.1.g00060.1.sm.mk Zpz_sc00298.1.g00080.1.am.mk Zpz_sc00298.1.g00150.1.am.mk Zpz_sc00298.1.g00160.1.sm.mkhc Zpz_sc00298.1.g00200.1.sm.mk Zpz_sc00298.1.g00220.1.sm.mkhc Zpz_sc00298.1.g00250.1.am.mk Zpz_sc00298.1.g00360.1.sm.mk Zpz_sc00300.1.g00030.1.sm.mkhc Zpz_sc00300.1.g00040.1.sm.mk Zpz_sc00300.1.g00210.1.am.mk Zpz_sc00300.1.g00220.1.am.mk Zpz_sc00300.1.g00260.1.am.mk Zpz_sc00301.1.g00080.1.am.mkhc Zpz_sc00301.1.g00280.1.am.mkhc Zpz_sc00301.1.g00330.1.sm.mkhc Zpz_sc00302.1.g00180.1.sm.mkhc Zpz_sc00304.1.g00080.1.sm.mk Zpz_sc00304.1.g00170.1.sm.mkhc Zpz_sc00304.1.g00200.1.am.mk Zpz_sc00304.1.g00230.1.sm.mk Zpz_sc00304.1.g00370.1.am.mk Zpz_sc00304.1.g00440.1.am.mk Zpz_sc00306.1.g00180.1.sm.mk
Zpz_sc00306.1.g00230.1.am.mkhc Zpz_sc00306.1.g00340.1.am.mk Zpz_sc00307.1.g00060.1.sm.mkhc Zpz_sc00307.1.g00200.1.am.mk Zpz_sc00308.1.g00070.1.am.mk Zpz_sc00308.1.g00180.1.sm.mk Zpz_sc00309.1.g00120.1.am.mk Zpz_sc00309.1.g00250.1.am.mk Zpz_sc00309.1.g00260.1.sm.mkhc Zpz_sc00309.1.g00350.1.sm.mkhc Zpz_sc00309.1.g00380.1.sm.mkhc Zpz_sc00309.1.g00450.1.sm.mkhc Zpz_sc00309.1.g00460.1.sm.mk Zpz_sc00309.1.g00490.1.sm.mk Zpz_sc00310.1.g00110.1.es.mkhc Zpz_sc00310.1.g00210.1.am.mk Zpz_sc00310.1.g00220.1.am.mkhc Zpz_sc00310.1.g00240.1.am.mk Zpz_sc00310.1.g00290.1.sm.mkhc Zpz_sc00310.1.g00300.1.am.mk Zpz_sc00311.1.g00170.1.sm.mkhc Zpz_sc00311.1.g00210.1.sm.mk Zpz_sc00312.1.g00180.1.sm.mk Zpz_sc00312.1.g00310.1.am.mk Zpz_sc00313.1.g00110.1.am.mk
Zpz_sc00313.1.g00160.1.sm.mkhc Zpz_sc00313.1.g00180.1.sm.mk Zpz_sc00313.1.g00190.1.am.mk Zpz_sc00313.1.g00220.1.sm.mkhc Zpz_sc00314.1.g00030.1.am.mk Zpz_sc00314.1.g00140.1.sm.mk Zpz_sc00314.1.g00150.1.am.mk Zpz_sc00314.1.g00210.1.am.mk Zpz_sc00314.1.g00320.1.sm.mkhc Zpz_sc00314.1.g00480.1.am.mk Zpz_sc00315.1.g00050.1.sm.mkhc Zpz_sc00315.1.g00270.1.sm.mkhc Zpz_sc00315.1.g00310.1.am.mk Zpz_sc00315.1.g00390.1.sm.mkhc Zpz_sc00315.1.g00440.1.am.mk Zpz_sc00315.1.g00460.1.sm.mkhc Zpz_sc00316.1.g00130.1.sm.mk Zpz_sc00316.1.g00160.1.am.mkhc Zpz_sc00316.1.g00360.1.am.mkhc Zpz_sc00318.1.g00050.1.sm.mk Zpz_sc00318.1.g00080.1.sm.mkhc Zpz_sc00318.1.g00110.1.sm.mkhc Zpz_sc00318.1.g00160.1.sm.mkhc Zpz_sc00318.1.g00220.1.am.mk Zpz_sc00318.1.g00260.1.am.mk
Zpz_sc00318.1.g00280.1.sm.mkhc Zpz_sc00318.1.g00330.1.am.mkhc Zpz_sc00320.1.g00020.1.am.mk Zpz_sc00321.1.g00120.1.am.mk Zpz_sc00322.1.g00240.1.sm.mkhc Zpz_sc00322.1.g00250.1.sm.mk Zpz_sc00322.1.g00260.1.sm.mkhc Zpz_sc00322.1.g00380.1.sm.mkhc Zpz_sc00322.1.g00570.1.sm.mkhc Zpz_sc00322.1.g00600.1.sm.mk Zpz_sc00324.1.g00090.1.am.mk Zpz_sc00327.1.g00040.1.sm.mk Zpz_sc00327.1.g00080.1.sm.mk Zpz_sc00327.1.g00090.1.sm.mkhc Zpz_sc00327.1.g00240.1.sm.mkhc Zpz_sc00328.1.g00140.1.sm.mk Zpz_sc00328.1.g00150.1.am.mk Zpz_sc00329.1.g00150.1.am.mk Zpz_sc00330.1.g00150.1.am.mk Zpz_sc00330.1.g00210.1.sm.mk Zpz_sc00334.1.g00220.1.sm.mk Zpz_sc00334.1.g00310.1.am.mk Zpz_sc00336.1.g00010.1.am.mkhc Zpz_sc00336.1.g00030.1.sm.mk Zpz_sc00336.1.g00070.1.sm.mkhc
Zpz_sc00336.1.g00120.1.sm.mkhc Zpz_sc00336.1.g00130.1.sm.mk Zpz_sc00336.1.g00150.1.sm.mkhc Zpz_sc00336.1.g00280.1.sm.mkhc Zpz_sc00337.1.g00230.1.am.mk Zpz_sc00337.1.g00270.1.am.mk Zpz_sc00337.1.g00320.1.sm.mk Zpz_sc00338.1.g00020.1.sm.mk Zpz_sc00338.1.g00210.1.am.mk Zpz_sc00338.1.g00400.1.sm.mk Zpz_sc00339.1.g00050.1.sm.mk Zpz_sc00339.1.g00080.1.am.mk Zpz_sc00339.1.g00090.1.am.mk Zpz_sc00339.1.g00120.1.sm.mkhc Zpz_sc00339.1.g00130.1.sm.mkhc Zpz_sc00339.1.g00170.1.sm.mkhc Zpz_sc00339.1.g00270.1.sm.mkhc Zpz_sc00339.1.g00290.1.am.mk Zpz_sc00339.1.g00300.1.am.mk Zpz_sc00339.1.g00310.1.am.mk Zpz_sc00339.1.g00340.1.sm.mkhc Zpz_sc00339.1.g00350.1.am.mk Zpz_sc00339.1.g00360.1.am.mk Zpz_sc00339.1.g00370.1.am.mk Zpz_sc00340.1.g00020.1.am.mk
Zpz_sc00341.1.g00040.1.am.mk Zpz_sc00341.1.g00050.1.am.mk Zpz_sc00341.1.g00080.1.am.mk Zpz_sc00341.1.g00170.1.sm.mkhc Zpz_sc00341.1.g00380.1.am.mkhc Zpz_sc00342.1.g00030.1.sm.mk Zpz_sc00344.1.g00030.1.am.mk Zpz_sc00344.1.g00040.1.am.mk Zpz_sc00344.1.g00150.1.sm.mk Zpz_sc00345.1.g00220.1.sm.mkhc Zpz_sc00346.1.g00050.1.am.mk Zpz_sc00346.1.g00130.1.sm.mk Zpz_sc00346.1.g00140.1.sm.mk Zpz_sc00346.1.g00160.1.sm.mk Zpz_sc00346.1.g00330.1.sm.mkhc Zpz_sc00346.1.g00340.1.sm.mk Zpz_sc00346.1.g00380.1.am.mk Zpz_sc00346.1.g00400.1.sm.mk Zpz_sc00346.1.g00410.1.sm.mk Zpz_sc00347.1.g00270.1.am.mk Zpz_sc00347.1.g00290.1.sm.mkhc Zpz_sc00349.1.g00280.1.sm.mkhc Zpz_sc00350.1.g00050.1.sm.mk Zpz_sc00350.1.g00060.1.am.mk Zpz_sc00350.1.g00140.1.sm.mkhc
Zpz_sc00350.1.g00370.1.sm.mkhc Zpz_sc00350.1.g00380.1.sm.mkhc Zpz_sc00350.1.g00390.1.sm.mk Zpz_sc00351.1.g00010.1.am.mk Zpz_sc00351.1.g00020.1.sm.mk Zpz_sc00351.1.g00050.1.sm.mk Zpz_sc00351.1.g00150.1.sm.mk Zpz_sc00351.1.g00180.1.am.mk Zpz_sc00351.1.g00190.1.am.mk Zpz_sc00351.1.g00220.1.sm.mk Zpz_sc00353.1.g00040.1.am.mk Zpz_sc00354.1.g00150.1.sm.mk Zpz_sc00354.1.g00160.1.am.mk Zpz_sc00355.1.g00120.1.sm.mkhc Zpz_sc00355.1.g00310.1.am.mkhc Zpz_sc00356.1.g00120.1.am.mk Zpz_sc00356.1.g00320.1.sm.mkhc Zpz_sc00356.1.g00390.1.am.mk Zpz_sc00356.1.g00420.1.sm.mkhc Zpz_sc00356.1.g00450.1.sm.mkhc Zpz_sc00357.1.g00170.1.sm.mk Zpz_sc00357.1.g00180.1.am.mk Zpz_sc00357.1.g00210.1.am.mk Zpz_sc00357.1.g00220.1.sm.mkhc Zpz_sc00357.1.g00300.1.am.mk
Zpz_sc00357.1.g00350.1.sm.mkhc Zpz_sc00358.1.g00010.1.am.mk Zpz_sc00358.1.g00100.1.sm.mkhc Zpz_sc00358.1.g00130.1.am.mkhc Zpz_sc00358.1.g00170.1.sm.mkhc Zpz_sc00358.1.g00200.1.am.mk Zpz_sc00358.1.g00220.1.sm.mkhc Zpz_sc00358.1.g00230.1.sm.mkhc Zpz_sc00358.1.g00420.1.es.mkhc Zpz_sc00358.1.g00430.1.sm.mkhc Zpz_sc00359.1.g00200.1.sm.mk Zpz_sc00360.1.g00020.1.am.mk Zpz_sc00360.1.g00100.1.sm.mkhc Zpz_sc00360.1.g00160.1.am.mk Zpz_sc00360.1.g00240.1.sm.mk Zpz_sc00360.1.g00290.1.sm.mkhc Zpz_sc00361.1.g00050.1.am.mk Zpz_sc00361.1.g00060.1.sm.mk Zpz_sc00361.1.g00080.1.sm.mkhc Zpz_sc00361.1.g00110.1.am.mkhc Zpz_sc00361.1.g00150.1.sm.mkhc Zpz_sc00361.1.g00180.1.sm.mk Zpz_sc00361.1.g00190.1.sm.mkhc Zpz_sc00361.1.g00230.1.am.mk Zpz_sc00361.1.g00310.1.am.mk
Zpz_sc00361.1.g00320.1.am.mk Zpz_sc00361.1.g00350.1.sm.mkhc Zpz_sc00361.1.g00360.1.sm.mk Zpz_sc00361.1.g00370.1.sm.mkhc Zpz_sc00362.1.g00070.1.sm.mk Zpz_sc00362.1.g00240.1.sm.mkhc Zpz_sc00363.1.g00050.1.sm.mk Zpz_sc00363.1.g00090.1.sm.mk Zpz_sc00363.1.g00230.1.sm.mk Zpz_sc00363.1.g00380.1.sm.mkhc Zpz_sc00363.1.g00390.1.sm.mk Zpz_sc00364.1.g00170.1.sm.mkhc Zpz_sc00365.1.g00030.1.sm.mkhc Zpz_sc00365.1.g00050.1.sm.mkhc Zpz_sc00365.1.g00070.1.sm.mkhc Zpz_sc00365.1.g00100.1.am.mk Zpz_sc00365.1.g00120.1.sm.mk Zpz_sc00365.1.g00160.1.sm.mkhc Zpz_sc00365.1.g00170.1.sm.mkhc Zpz_sc00365.1.g00180.1.sm.mkhc Zpz_sc00365.1.g00250.1.sm.mkhc Zpz_sc00365.1.g00260.1.sm.mk Zpz_sc00365.1.g00320.1.am.mk Zpz_sc00366.1.g00130.1.am.mk Zpz_sc00366.1.g00270.1.sm.mk
Zpz_sc00366.1.g00290.1.sm.mk Zpz_sc00366.1.g00330.1.sm.mkhc Zpz_sc00367.1.g00020.1.sm.mkhc Zpz_sc00367.1.g00030.1.am.mk Zpz_sc00368.1.g00010.1.am.mk Zpz_sc00368.1.g00290.1.am.mk Zpz_sc00368.1.g00330.1.am.mk Zpz_sc00368.1.g00340.1.sm.mkhc Zpz_sc00368.1.g00380.1.sm.mkhc Zpz_sc00369.1.g00010.1.sm.mkhc Zpz_sc00369.1.g00140.1.sm.mk Zpz_sc00370.1.g00010.1.sm.mkhc Zpz_sc00370.1.g00260.1.am.mk Zpz_sc00371.1.g00050.1.sm.mkhc Zpz_sc00371.1.g00090.1.sm.mkhc Zpz_sc00371.1.g00100.1.sm.mk Zpz_sc00371.1.g00280.1.sm.mk Zpz_sc00371.1.g00330.1.am.mkhc Zpz_sc00371.1.g00340.1.am.mkhc Zpz_sc00371.1.g00350.1.am.mk Zpz_sc00371.1.g00390.1.sm.mk Zpz_sc00371.1.g00400.1.sm.mkhc Zpz_sc00371.1.g00410.1.sm.mkhc Zpz_sc00371.1.g00420.1.sm.mk Zpz_sc00372.1.g00070.1.am.mkhc
Zpz_sc00372.1.g00170.1.sm.mkhc Zpz_sc00372.1.g00180.1.sm.mkhc Zpz_sc00372.1.g00210.1.sm.mkhc Zpz_sc00372.1.g00450.1.sm.mkhc Zpz_sc00373.1.g00070.1.sm.mkhc Zpz_sc00373.1.g00080.1.sm.mkhc Zpz_sc00373.1.g00130.1.sm.mk Zpz_sc00373.1.g00350.1.sm.mkhc Zpz_sc00374.1.g00110.1.am.mk Zpz_sc00374.1.g00120.1.am.mk Zpz_sc00374.1.g00150.1.es.mkhc Zpz_sc00374.1.g00160.1.am.mkhc Zpz_sc00374.1.g00310.1.sm.mkhc Zpz_sc00374.1.g00320.1.am.mk Zpz_sc00375.1.g00250.1.am.mk Zpz_sc00375.1.g00330.1.sm.mkhc Zpz_sc00375.1.g00430.1.sm.mkhc Zpz_sc00376.1.g00130.1.am.mkhc Zpz_sc00377.1.g00010.1.am.mk Zpz_sc00377.1.g00050.1.sm.mkhc Zpz_sc00377.1.g00090.1.sm.mkhc Zpz_sc00377.1.g00140.1.am.mkhc Zpz_sc00377.1.g00150.1.sm.mk Zpz_sc00377.1.g00210.1.sm.mkhc Zpz_sc00377.1.g00330.1.sm.mkhc
Zpz_sc00378.1.g00090.1.sm.mk Zpz_sc00378.1.g00210.1.am.mk Zpz_sc00379.1.g00100.1.am.mk Zpz_sc00379.1.g00300.1.am.mk Zpz_sc00381.1.g00080.1.sm.mkhc Zpz_sc00381.1.g00180.1.sm.mkhc Zpz_sc00381.1.g00220.1.sm.mkhc Zpz_sc00382.1.g00050.1.sm.mkhc Zpz_sc00382.1.g00070.1.sm.mkhc Zpz_sc00382.1.g00080.1.sm.mkhc Zpz_sc00382.1.g00090.1.sm.mkhc Zpz_sc00382.1.g00110.1.sm.mkhc Zpz_sc00382.1.g00390.1.am.mk Zpz_sc00382.1.g00400.1.sm.mkhc Zpz_sc00382.1.g00420.1.sm.mkhc Zpz_sc00382.1.g00430.1.am.mk Zpz_sc00384.1.g00200.1.sm.mkhc Zpz_sc00385.1.g00110.1.sm.mkhc Zpz_sc00385.1.g00180.1.sm.mk Zpz_sc00385.1.g00300.1.am.mk Zpz_sc00385.1.g00310.1.sm.mkhc Zpz_sc00385.1.g00460.1.sm.mkhc Zpz_sc00385.1.g00570.1.sm.mk Zpz_sc00388.1.g00060.1.am.mk Zpz_sc00388.1.g00070.1.am.mk
Zpz_sc00389.1.g00240.1.am.mk Zpz_sc00389.1.g00380.1.am.mkhc Zpz_sc00389.1.g00410.1.sm.mk Zpz_sc00389.1.g00460.1.sm.mkhc Zpz_sc00389.1.g00470.1.am.mk Zpz_sc00390.1.g00110.1.sm.mkhc Zpz_sc00390.1.g00180.1.sm.mkhc Zpz_sc00390.1.g00190.1.sm.mkhc Zpz_sc00390.1.g00220.1.am.mk Zpz_sc00391.1.g00100.1.am.mkhc Zpz_sc00391.1.g00160.1.sm.mk Zpz_sc00391.1.g00220.1.am.mk Zpz_sc00391.1.g00240.1.sm.mkhc Zpz_sc00391.1.g00290.1.sm.mkhc Zpz_sc00391.1.g00300.1.sm.mkhc Zpz_sc00393.1.g00040.1.sm.mkhc Zpz_sc00393.1.g00090.1.am.mkhc Zpz_sc00393.1.g00100.1.sm.mk Zpz_sc00393.1.g00330.1.am.mkhc Zpz_sc00393.1.g00390.1.am.mkhc Zpz_sc00394.1.g00040.1.sm.mkhc Zpz_sc00394.1.g00210.1.sm.mkhc Zpz_sc00394.1.g00230.1.sm.mk Zpz_sc00395.1.g00070.1.am.mk Zpz_sc00395.1.g00080.1.sm.mkhc
Zpz_sc00395.1.g00440.1.sm.mkhc Zpz_sc00395.1.g00450.1.sm.mk Zpz_sc00397.1.g00010.1.sm.mkhc Zpz_sc00397.1.g00200.1.sm.mkhc Zpz_sc00398.1.g00100.1.sm.mkhc Zpz_sc00398.1.g00120.1.sm.mk Zpz_sc00399.1.g00090.1.am.mkhc Zpz_sc00399.1.g00110.1.am.mk Zpz_sc00399.1.g00130.1.am.mk Zpz_sc00399.1.g00140.1.sm.mkhc Zpz_sc00399.1.g00190.1.am.mk Zpz_sc00400.1.g00180.1.sm.mkhc Zpz_sc00403.1.g00010.1.sm.mkhc Zpz_sc00403.1.g00020.1.sm.mkhc Zpz_sc00403.1.g00100.1.sm.mk Zpz_sc00405.1.g00080.1.sm.mk Zpz_sc00405.1.g00100.1.sm.mkhc Zpz_sc00405.1.g00230.1.am.mk Zpz_sc00406.1.g00040.1.sm.mk Zpz_sc00406.1.g00070.1.am.mk Zpz_sc00406.1.g00080.1.sm.mk Zpz_sc00406.1.g00220.1.sm.mkhc Zpz_sc00406.1.g00250.1.sm.mk Zpz_sc00406.1.g00260.1.sm.mk Zpz_sc00406.1.g00360.1.sm.mkhc
Zpz_sc00407.1.g00090.1.sm.mkhc Zpz_sc00408.1.g00090.1.am.mk Zpz_sc00409.1.g00020.1.sm.mkhc Zpz_sc00410.1.g00010.1.sm.mk Zpz_sc00410.1.g00100.1.sm.mk Zpz_sc00410.1.g00230.1.sm.mk Zpz_sc00410.1.g00270.1.am.mk Zpz_sc00410.1.g00300.1.am.mk Zpz_sc00411.1.g00020.1.sm.mkhc Zpz_sc00411.1.g00090.1.am.mk Zpz_sc00411.1.g00230.1.sm.mkhc Zpz_sc00412.1.g00090.1.sm.mk Zpz_sc00412.1.g00110.1.am.mk Zpz_sc00412.1.g00130.1.am.mk Zpz_sc00412.1.g00250.1.am.mkhc Zpz_sc00412.1.g00320.1.sm.mk Zpz_sc00412.1.g00330.1.am.mkhc Zpz_sc00412.1.g00340.1.sm.mkhc Zpz_sc00412.1.g00420.1.sm.mkhc Zpz_sc00414.1.g00020.1.sm.mkhc Zpz_sc00414.1.g00040.1.am.mk Zpz_sc00414.1.g00140.1.sm.mk Zpz_sc00414.1.g00150.1.sm.mk Zpz_sc00414.1.g00160.1.sm.mk Zpz_sc00414.1.g00170.1.am.mkhc
Zpz_sc00414.1.g00360.1.sm.mkhc Zpz_sc00416.1.g00010.1.sm.mk Zpz_sc00416.1.g00110.1.sm.mk Zpz_sc00416.1.g00120.1.am.mk Zpz_sc00416.1.g00190.1.sm.mk Zpz_sc00417.1.g00070.1.sm.mkhc Zpz_sc00418.1.g00010.1.am.mk Zpz_sc00418.1.g00320.1.sm.mk Zpz_sc00419.1.g00010.1.am.mk Zpz_sc00419.1.g00050.1.sm.mkhc Zpz_sc00419.1.g00110.1.am.mkhc Zpz_sc00419.1.g00130.1.am.mkhc Zpz_sc00419.1.g00190.1.sm.mkhc Zpz_sc00419.1.g00250.1.sm.mkhc Zpz_sc00419.1.g00270.1.sm.mk Zpz_sc00419.1.g00340.1.am.mk Zpz_sc00420.1.g00090.1.sm.mk Zpz_sc00420.1.g00180.1.sm.mk Zpz_sc00420.1.g00210.1.sm.mk Zpz_sc00421.1.g00020.1.sm.mk Zpz_sc00421.1.g00100.1.am.mkhc Zpz_sc00421.1.g00390.1.sm.mkhc Zpz_sc00421.1.g00400.1.sm.mkhc Zpz_sc00422.1.g00060.1.sm.mk Zpz_sc00422.1.g00170.1.am.mk
Zpz_sc00422.1.g00210.1.am.mk Zpz_sc00426.1.g00190.1.am.mkhc Zpz_sc00426.1.g00200.1.sm.mkhc Zpz_sc00426.1.g00340.1.am.mk Zpz_sc00428.1.g00050.1.sm.mkhc Zpz_sc00428.1.g00060.1.am.mk Zpz_sc00429.1.g00180.1.am.mk Zpz_sc00431.1.g00020.1.am.mk Zpz_sc00431.1.g00050.1.am.mk Zpz_sc00433.1.g00170.1.am.mk Zpz_sc00433.1.g00320.1.am.mk Zpz_sc00433.1.g00330.1.sm.mk Zpz_sc00434.1.g00070.1.am.mkhc Zpz_sc00434.1.g00080.1.sm.mkhc Zpz_sc00434.1.g00270.1.am.mk Zpz_sc00435.1.g00140.1.am.mk Zpz_sc00435.1.g00180.1.am.mk Zpz_sc00435.1.g00190.1.sm.mkhc Zpz_sc00435.1.g00240.1.am.mk Zpz_sc00435.1.g00250.1.sm.mk Zpz_sc00435.1.g00260.1.sm.mkhc Zpz_sc00435.1.g00310.1.am.mkhc Zpz_sc00435.1.g00380.1.sm.mkhc Zpz_sc00435.1.g00390.1.sm.mkhc Zpz_sc00435.1.g00400.1.sm.mkhc
Zpz_sc00435.1.g00420.1.am.mk Zpz_sc00435.1.g00470.1.am.mkhc Zpz_sc00435.1.g00480.1.am.mk Zpz_sc00436.1.g00110.1.am.mk Zpz_sc00436.1.g00150.1.sm.mkhc Zpz_sc00437.1.g00110.1.sm.mkhc Zpz_sc00437.1.g00200.1.sm.mk Zpz_sc00438.1.g00080.1.am.mk Zpz_sc00438.1.g00250.1.sm.mk Zpz_sc00438.1.g00260.1.es.mkhc Zpz_sc00438.1.g00330.1.sm.mk Zpz_sc00438.1.g00400.1.sm.mkhc Zpz_sc00438.1.g00410.1.am.mkhc Zpz_sc00440.1.g00030.1.sm.mkhc Zpz_sc00441.1.g00070.1.sm.mkhc Zpz_sc00443.1.g00020.1.am.mk Zpz_sc00443.1.g00030.1.am.mk Zpz_sc00443.1.g00170.1.sm.mkhc Zpz_sc00443.1.g00310.1.sm.mkhc Zpz_sc00443.1.g00350.1.am.mk Zpz_sc00443.1.g00360.1.am.mk Zpz_sc00444.1.g00090.1.am.mk Zpz_sc00445.1.g00100.1.am.mk Zpz_sc00445.1.g00120.1.am.mk Zpz_sc00445.1.g00160.1.am.mk
Zpz_sc00445.1.g00250.1.sm.mk Zpz_sc00445.1.g00340.1.sm.mk Zpz_sc00446.1.g00110.1.sm.mkhc Zpz_sc00446.1.g00120.1.am.mk Zpz_sc00446.1.g00130.1.sm.mkhc Zpz_sc00448.1.g00100.1.sm.mk Zpz_sc00448.1.g00140.1.am.mk Zpz_sc00448.1.g00150.1.am.mk Zpz_sc00449.1.g00010.1.am.mk Zpz_sc00452.1.g00130.1.sm.mkhc Zpz_sc00452.1.g00180.1.sm.mkhc Zpz_sc00452.1.g00290.1.sm.mk Zpz_sc00452.1.g00300.1.sm.mkhc Zpz_sc00453.1.g00140.1.sm.mk Zpz_sc00453.1.g00150.1.sm.mkhc Zpz_sc00457.1.g00030.1.sm.mkhc Zpz_sc00459.1.g00040.1.sm.mkhc Zpz_sc00459.1.g00060.1.sm.mkhc Zpz_sc00459.1.g00080.1.sm.mkhc Zpz_sc00459.1.g00090.1.sm.mkhc Zpz_sc00459.1.g00130.1.sm.mk Zpz_sc00459.1.g00170.1.sm.mkhc Zpz_sc00459.1.g00360.1.sm.mkhc Zpz_sc00459.1.g00370.1.am.mkhc Zpz_sc00460.1.g00210.1.sm.mkhc
